Organism: Seohaeicola zhoushanensis. Proteins placed by automatic annotation (unreviewed entries).

Sub-pathway: UMP from uracil
Step 1 of 1: uracil phosphoribosyltransferase (EC 2.4.2.9). Genes: upp (GCM10017056_35400, A0A8J3MAY8)
  UMP + diphosphate = 5-phospho-alpha-D-ribose 1-diphosphate + uracil [RHEA:13017]

Pathway: UMP biosynthesis via salvage pathway (pyrimidine metabolism) in Seohaeicola zhoushanensis.
